Organism: Lonicera japonica
Source: MapMan bin assignment (PLAZA 5.0)

Genes assigned to this bin (22):
Lj5C803T9, Lj2A1086T59, Lj1C1146T8, Lj9A353G67, Lj1C35T6, Lj1A34G31, Lj8A56G51, Lj1C34T0, Lj5C239G18, Lj5C780G4, Lj9C416G10, Lj6C803T16, Lj1C35T4, Lj2C345T2, Lj1A1012T82, Lj7C618G7, Lj6C728T3, Lj3A1051T87, Lj8A168G100, Lju41A33T82, Lj7A590G63, Lj2A1086T60

MapMan bin: Solute transport > carrier-mediated transport > APC superfamily > potassium cation transporter (HAK/KUP/KT)
Identifier: 24.2.3.11
Parent bin: Solute transport > carrier-mediated transport > APC superfamily
